Krt12
Organism: Mus musculus (translated from human by orthology)
Identifier: Z4YJD9

Regulation collected from pathway and interaction resources:
- Pax6 (Paired box protein Pax-6) induces transcription of Krt12 [ExTRI, GEREDB, Pavlidis2021, RegNetwork, TRED, TRRUST, DoRothEA confidence A; PMID 10079137, 27818314, 9856765]
- Ar (Androgen receptor) regulates transcription of Krt12 [HTRIdb; PMID 20610535]
- Klf6 induces transcription of Krt12 [ExTRI, GEREDB, TRRUST, DoRothEA confidence D; PMID 12407152]